L-lysine biosynthesis via AAA pathway in Sedimentitalea arenosa

Class: Amino-acid biosynthesis. Proteins placed by automatic annotation (unreviewed entries).

Sub-pathway: L-lysine from L-alpha-aminoadipate (fungal route)
Step 3 of 3: saccharopine dehydrogenase (NAD(+), L-lysine-forming) (EC 1.5.1.7). Genes: JF290_14850 (A0A8J7JBG7)
  L-saccharopine + NAD(+) + H2O = L-lysine + 2-oxoglutarate + NADH + H(+) [RHEA:12440]
